1-deoxy-D-xylulose 5-phosphate biosynthesis in Flavisolibacter tropicus

Class: Metabolic intermediate biosynthesis. Proteins placed by automatic annotation (unreviewed entries).

Sub-pathway: 1-deoxy-D-xylulose 5-phosphate from D-glyceraldehyde 3-phosphate and pyruvate
Step 1 of 1: 1-deoxy-D-xylulose-5-phosphate synthase (EC 2.2.1.7). Genes: dxs (SY85_20940, A0A172TZP5)
  D-glyceraldehyde 3-phosphate + pyruvate + H(+) = 1-deoxy-D-xylulose 5-phosphate + CO2 [RHEA:12605]
